Mitotic Anaphase

Organism: Dictyostelium discoideum
Source: Reactome R-DDI-68882

Inferred computationally, by protein orthology, from the curated human pathway; names of forms and residue numbers follow that pathway's proteins.

Parent pathway: Mitotic Metaphase and Anaphase
Child pathways:
- Nuclear Envelope (NE) Reassembly
- Separation of Sister Chromatids

Genes (sub-pathways included) (72): DDB_G0267886, DDB_G0278255, DDB_G0281833, DDB_G0281889, DDB_G0285563, DDB_G0287165, DDB_G0289029, DDB_G0290325, DDB_G0290547, DDB_G0293138, SUMO, adrm1-1, anapc1, anapc10, anapc11, anapc2, anapc3, anapc4, anapc5, anapc6, anapc8, cdc20, cdc26, chmp2a2, chmp3, chmp4, chmp6, psmA1, psmA2, psmA3, psmA4, psmA5, psmA6, psmA7, psmB2, psmB3, psmB4-1, psmB5, psmB6, psmB7, psmC1, psmC2, psmC3, psmC4, psmC5, psmC6, psmD1, psmD11, psmD12, psmD13, psmD14, psmD2, psmD3, psmD6, psmD7, psmD8-1, ranA, tubA, tubB, ubc9, ubcB, ube2c, ube2s, ubqB, ubqD, ubqF, ubqG, ubqH, ubqI, ubqJ, ubqO, vps4